A KEGG organism pathway
Organism: Promicromonospora sp. Populi (Prokaryotes > Bacteria > Actinomycetota > Promicromonospora)
Projected from a reference pathway through KEGG orthologs, so not all of it need apply to this organism.
Only part of this genome's gene assignments is listed here.

Reactions
  5-Aminopentanoate <=> 5-Oxopentanoate. 5-Aminopentanoate + 2-Oxoglutarate <=> 5-Oxopentanoate + L-Glutamate (R02274, EC 2.6.1.48). Catalysed by 4-aminobutyrate aminotransferase / (S)-3-amino-2-methylpropionate transaminase / 5-aminovalerate transaminase: gabT (AB1046_06705).
  Enzyme N6-(dihydrolipoyl)lysine => Enzyme N6-(lipoyl)lysine. Enzyme N6-(dihydrolipoyl)lysine + NAD+ <=> Enzyme N6-(lipoyl)lysine + NADH + H+ (R07618, EC 1.8.1.4). Catalysed by dihydrolipoyl dehydrogenase: lpdA (AB1046_08640), lpdA (AB1046_11240).

Name of this pathway: Lysine degradation - Promicromonospora sp. Populi
KEGG pathway prou00310
Class: Metabolism > Amino acid metabolism
